# Carbon fixation pathways in prokaryotes - Nocardiopsis eucommiae
KEGG pathway nec00720
Organism: Nocardiopsis eucommiae (Prokaryotes > Bacteria > Actinomycetota > Nocardiopsis)
Derived from the reference map by orthology, which does not show that the pathway is active here.
Class: Metabolism > Energy metabolism

[Reductive citrate cycle (Arnon-Buchanan cycle) (module M00173, partly present)]
(1) Acetyl-CoA => Pyruvate. 2 Reduced ferredoxin + Acetyl-CoA + CO2 + 2 H+ <=> 2 Oxidized ferredoxin + Pyruvate + CoA (R01196, EC 1.2.7.11). Catalysed by 2-oxoglutarate/2-oxoacid ferredoxin oxidoreductase subunit beta: KGD82_24140.
(2) Pyruvate => Phosphoenolpyruvate. Reaction R00199 or R00206. No gene is listed for this step.
(3) Phosphoenolpyruvate => Oxaloacetate. Orthophosphate + Oxaloacetate <=> H2O + Phosphoenolpyruvate + CO2 (R00345, EC 4.1.1.31). Catalysed by phosphoenolpyruvate carboxylase: KGD82_03810.
(4) Oxaloacetate => (S)-Malate. (S)-Malate + NAD+ <=> Oxaloacetate + NADH + H+ (R00342, EC 1.1.1.37). Catalysed by malate dehydrogenase: KGD82_19120.
(5) (S)-Malate <=> Fumarate. (S)-Malate <=> Fumarate + H2O (R01082, EC 4.2.1.2). Catalysed by fumarate hydratase, class II: KGD82_22925.
(6) Fumarate <=> Succinate. Quinone + Succinate <=> Hydroquinone + Fumarate (R02164, EC 1.3.5.1). Catalysed by succinate dehydrogenase flavoprotein subunit: KGD82_03865; succinate dehydrogenase iron-sulfur subunit: KGD82_03835, KGD82_03870; succinate dehydrogenase cytochrome b subunit: KGD82_03860.
(7) Succinate => Succinyl-CoA. ATP + Succinate + CoA <=> ADP + Orthophosphate + Succinyl-CoA (R00405, EC 6.2.1.5). Catalysed by succinyl-CoA synthetase alpha subunit: sucD (KGD82_23180), sucD (KGD82_02950).
(8) Succinyl-CoA => 2-Oxoglutarate. 2 Reduced ferredoxin + Succinyl-CoA + CO2 + 2 H+ <=> 2 Oxidized ferredoxin + 2-Oxoglutarate + CoA (R01197, EC 1.2.7.11, 1.2.7.3). Catalysed by 2-oxoglutarate/2-oxoacid ferredoxin oxidoreductase subunit beta: KGD82_24140.
(9) 2-Oxoglutarate => Isocitrate. Isocitrate + NADP+ <=> 2-Oxoglutarate + CO2 + NADPH + H+ (R00267, EC 1.1.1.42). Catalysed by isocitrate dehydrogenase: KGD82_03725.
(10) Isocitrate => cis-Aconitate. Isocitrate <=> cis-Aconitate + H2O (R01900, EC 4.2.1.3). Catalysed by aconitate hydratase: acnA (KGD82_10580).
(11) cis-Aconitate => Citrate. Citrate <=> cis-Aconitate + H2O (R01325, EC 4.2.1.3). Catalysed by aconitate hydratase: acnA.
(12) Citrate => (3S)-Citryl-CoA. Reaction R01322. No gene is listed for this step.
(13) (3S)-Citryl-CoA => Oxaloacetate + Acetyl-CoA. Reaction R00354. No gene is listed for this step.

[Further reactions]
(S)-Methylmalonyl-CoA => (R)-Methylmalonyl-CoA. (R)-Methylmalonyl-CoA <=> (S)-Methylmalonyl-CoA (R02765, EC 5.1.99.1). Catalysed by methylmalonyl-CoA/ethylmalonyl-CoA epimerase: mce (KGD82_21425).
Acetoacetyl-CoA => Acetyl-CoA. 2 Acetyl-CoA <=> CoA + Acetoacetyl-CoA (R00238, EC 2.3.1.9). Catalysed by acetyl-CoA C-acetyltransferase: KGD82_23075, KGD82_02740.
5,10-Methylenetetrahydrofolate => 5-Methyltetrahydrofolate. 5-Methyltetrahydrofolate + NAD+ <=> 5,10-Methylenetetrahydrofolate + NADH + H+ (R07168, EC 1.5.1.54). Catalysed by methylenetetrahydrofolate reductase (NADH): metF (KGD82_09060).
